# Arginine and proline metabolism - Peterkaempfera bronchialis
KEGG pathway stri00330
Organism: Peterkaempfera bronchialis (Prokaryotes > Bacteria > Actinomycetota > Peterkaempfera)
Derived from the reference map by orthology, which does not show that the pathway is active here.
Class: Metabolism > Amino acid metabolism

[Proline metabolism (module M00972, complete in this genome)]
1) L-Ornithine <=> L-Glutamate 5-semialdehyde. L-Ornithine + 2-Oxoglutarate <=> L-Glutamate 5-semialdehyde + L-Glutamate (R00667, EC 2.6.1.13). Catalysed by ornithine--oxo-acid transaminase: C7M71_004115, rocD (C7M71_011330).
2) L-Glutamate 5-semialdehyde <=> (S)-1-Pyrroline-5-carboxylate. L-Glutamate 5-semialdehyde <=> (S)-1-Pyrroline-5-carboxylate + H2O (R03314). Non-enzymatic.
3) (S)-1-Pyrroline-5-carboxylate <=> L-Proline. L-Proline + NAD+ <=> (S)-1-Pyrroline-5-carboxylate + NADH + H+ (R01248, EC 1.5.1.2). Catalysed by pyrroline-5-carboxylate reductase: proC (C7M71_017450). Alternatively: L-Proline + NADP+ <=> (S)-1-Pyrroline-5-carboxylate + NADPH + H+ (R01251, EC 1.5.1.2). Catalysed by pyrroline-5-carboxylate reductase: proC.
4) L-Proline => (S)-1-Pyrroline-5-carboxylate. L-Proline + Quinone <=> (S)-1-Pyrroline-5-carboxylate + Hydroquinone (R01253, EC 1.5.5.2). Catalysed by proline dehydrogenase: C7M71_023680.

[Proline biosynthesis, glutamate => proline (module M00015, complete in this genome)]
1) L-Glutamate => L-Glutamyl 5-phosphate. ATP + L-Glutamate <=> ADP + L-Glutamyl 5-phosphate (R00239, EC 2.7.2.11). Catalysed by glutamate 5-kinase: C7M71_008890.
2) L-Glutamyl 5-phosphate => L-Glutamate 5-semialdehyde. L-Glutamate 5-semialdehyde + Orthophosphate + NADP+ <=> L-Glutamyl 5-phosphate + NADPH + H+ (R03313, EC 1.2.1.41). Catalysed by glutamate-5-semialdehyde dehydrogenase: C7M71_008880.
3) L-Glutamate 5-semialdehyde <=> (S)-1-Pyrroline-5-carboxylate. L-Glutamate 5-semialdehyde <=> (S)-1-Pyrroline-5-carboxylate + H2O (R03314). Non-enzymatic.
4) (S)-1-Pyrroline-5-carboxylate <=> L-Proline. Reaction R01251 (proC), as in step 3 of module M00972.

[GABA biosynthesis, eukaryotes, putrescine => GABA (module M00135, complete in this genome)]
1) Putrescine => N-Acetylputrescine. Reaction R01156. No gene is listed for this step.
2) N-Acetylputrescine => N4-Acetylaminobutanal. N-Acetylputrescine + H2O + Oxygen <=> N4-Acetylaminobutanal + Ammonia + Hydrogen peroxide (R04025, EC 1.4.3.4). Catalysed by monoamine oxidase: C7M71_009830.
3) N4-Acetylaminobutanal => 4-Acetamidobutanoate. N4-Acetylaminobutanal + NAD+ + H2O <=> 4-Acetamidobutanoate + NADH + H+ (R05050, EC 1.2.1.3). Catalysed by aldehyde dehydrogenase (NAD+): C7M71_011010, C7M71_029985.
4) 4-Acetamidobutanoate => 4-Aminobutanoate. Reaction R01987. No gene is listed for this step.

[Further reactions]
S-Adenosylmethioninamine + Putrescine => Spermidine. S-Adenosylmethioninamine + Putrescine <=> 5'-Methylthioadenosine + Spermidine (R01920, EC 2.5.1.16). Catalysed by spermidine synthase: C7M71_014350.
gamma-Glutamyl-gamma-aminobutyraldehyde => 4-(L-gamma-Glutamylamino)butanoate. gamma-Glutamyl-gamma-aminobutyraldehyde + NAD+ + H2O <=> 4-(L-gamma-Glutamylamino)butanoate + NADH + H+ (R07417, EC 1.2.1.99). Catalysed by 4-(gamma-glutamylamino)butanal dehydrogenase: C7M71_026180.
gamma-Glutamyl-gamma-aminobutyraldehyde => 4-(L-gamma-Glutamylamino)butanoate. gamma-Glutamyl-gamma-aminobutyraldehyde + NADP+ + H2O <=> 4-(L-gamma-Glutamylamino)butanoate + NADPH + H+ (R07418, EC 1.2.1.99). Catalysed by 4-(gamma-glutamylamino)butanal dehydrogenase: C7M71_026180.
L-Glutamate 5-semialdehyde => L-Glutamate. L-Glutamate 5-semialdehyde + NADP+ + H2O <=> L-Glutamate + NADPH + H+ (R13148, EC 1.2.1.88). Catalysed by 1-pyrroline-5-carboxylate dehydrogenase: pruA (C7M71_000875), pruA (C7M71_023675).
4-Guanidinobutanamide => 4-Guanidinobutanoate. 4-Guanidinobutanamide + H2O <=> 4-Guanidinobutanoate + Ammonia (R03180, EC 3.5.1.4). Catalysed by amidase: C7M71_008995.
Agmatine => N-Carbamoylputrescine. Agmatine + H2O <=> N-Carbamoylputrescine + Ammonia (R01416, EC 3.5.3.12). Catalysed by agmatine deiminase: C7M71_005510.
4-Aminobutyraldehyde => 4-Aminobutanoate. 4-Aminobutyraldehyde + NADP+ + H2O <=> 4-Aminobutanoate + NADPH + H+ (R01986, EC 1.2.1.3). Catalysed by aldehyde dehydrogenase (NAD+): C7M71_011010, C7M71_029985.
4-Aminobutyraldehyde => 4-Aminobutanoate. 4-Aminobutyraldehyde + NAD+ + H2O <=> 4-Aminobutanoate + NADH + H+ (R02549, EC 1.2.1.3). Catalysed by aldehyde dehydrogenase (NAD+): C7M71_011010, C7M71_029985.
Putrescine => N-Acetylputrescine. Acetyl-CoA + Putrescine <=> CoA + N-Acetylputrescine (R01154, EC 2.3.1.57). Catalysed by diamine N-acetyltransferase: C7M71_022805.
Creatinine => N-Methylhydantoin. Creatinine + H2O <=> N-Methylhydantoin + Ammonia (R02922, EC 3.5.4.21). Catalysed by cytosine/creatinine deaminase: C7M71_012180; cytosine/creatinine deaminase: C7M71_017740.
N-Methylhydantoin <=> N-Carbamoylsarcosine. ATP + N-Methylhydantoin + 2 H2O <=> ADP + Orthophosphate + N-Carbamoylsarcosine (R03187, EC 3.5.2.14). Catalysed by N-methylhydantoinase A: C7M71_027560; N-methylhydantoinase B: C7M71_027570.
L-Glutamate 5-semialdehyde => L-Glutamate. L-Glutamate 5-semialdehyde + NAD+ + H2O <=> L-Glutamate + NADH + H+ (R00245, EC 1.2.1.88). Catalysed by 1-pyrroline-5-carboxylate dehydrogenase: pruA.
(S)-1-Pyrroline-5-carboxylate => L-Glutamate. (S)-1-Pyrroline-5-carboxylate + NAD+ + 2 H2O <=> L-Glutamate + NADH + H+ (R00707, EC 1.2.1.88). Catalysed by 1-pyrroline-5-carboxylate dehydrogenase: pruA.
L-1-Pyrroline-3-hydroxy-5-carboxylate => Hydroxyproline. Hydroxyproline + NAD+ <=> L-1-Pyrroline-3-hydroxy-5-carboxylate + NADH + H+ (R03291, EC 1.5.1.2). Catalysed by pyrroline-5-carboxylate reductase: proC.
L-1-Pyrroline-3-hydroxy-5-carboxylate => Hydroxyproline. Hydroxyproline + NADP+ <=> L-1-Pyrroline-3-hydroxy-5-carboxylate + NADPH + H+ (R03293, EC 1.5.1.2). Catalysed by pyrroline-5-carboxylate reductase: proC.
L-4-Hydroxyglutamate semialdehyde => L-erythro-4-Hydroxyglutamate. L-erythro-4-Hydroxyglutamate + NADH + H+ <=> L-4-Hydroxyglutamate semialdehyde + NAD+ + H2O (R05051, EC 1.2.1.88). Catalysed by 1-pyrroline-5-carboxylate dehydrogenase: pruA.
L-erythro-4-Hydroxyglutamate => (4R)-4-Hydroxy-2-oxoglutarate. L-erythro-4-Hydroxyglutamate + 2-Oxoglutarate <=> (4R)-4-Hydroxy-2-oxoglutarate + L-Glutamate (R05052, EC 2.6.1.1). Catalysed by aspartate aminotransferase: C7M71_012130.
L-1-Pyrroline-3-hydroxy-5-carboxylate => L-erythro-4-Hydroxyglutamate. L-1-Pyrroline-3-hydroxy-5-carboxylate + NAD+ + 2 H2O <=> L-erythro-4-Hydroxyglutamate + NADH + H+ (R04444, EC 1.2.1.88). Catalysed by 1-pyrroline-5-carboxylate dehydrogenase: pruA.
L-1-Pyrroline-3-hydroxy-5-carboxylate => L-erythro-4-Hydroxyglutamate. L-1-Pyrroline-3-hydroxy-5-carboxylate + NADP+ + 2 H2O <=> L-erythro-4-Hydroxyglutamate + NADPH + H+ (R04445, EC 1.2.1.88). Catalysed by 1-pyrroline-5-carboxylate dehydrogenase: pruA.
Peptide => L-Proline. Peptide + H2O <=> L-Proline + Peptide (R00135, EC 3.4.11.5). Catalysed by proline iminopeptidase: C7M71_010275.

[Other genes on the map]
speB (C7M71_009575): agmatinase [K25365; EC 3.5.3.7, 3.5.3.10]

[Modules complete in this genome]
GABA biosynthesis, eukaryotes, putrescine => GABA (M00135)
Proline biosynthesis, glutamate => proline (M00015)
Proline degradation, proline => glutamate (M00970)
Proline metabolism (M00972)
